UDP-N-acetyl-alpha-D-glucosamine biosynthesis in Anaerotruncus colihominis DSM 17241

Class: Nucleotide-sugar biosynthesis. Proteins placed by automatic annotation (unreviewed entries).

Sub-pathway: UDP-N-acetyl-alpha-D-glucosamine from N-acetyl-alpha-D-glucosamine 1-phosphate
Step 1 of 1: UDP-N-acetylglucosamine diphosphorylase (EC 2.7.7.23); glucosamine-1-phosphate N-acetyltransferase (EC 2.3.1.157). Genes: glmU (ANACOL_03750, B0PG18)
  N-acetyl-alpha-D-glucosamine 1-phosphate + UTP + H(+) = UDP-N-acetyl-alpha-D-glucosamine + diphosphate [RHEA:13509]
  alpha-D-glucosamine 1-phosphate + acetyl-CoA = N-acetyl-alpha-D-glucosamine 1-phosphate + CoA + H(+) [RHEA:13725]
